Organism: Beta vulgaris
Source: PlantRegMap (part 2 of 2)
Method: promoter scan with the factor's binding motif, no further support

Genes with the motif in their promoter, continued:
Bv2_047440_smfy Bv7_169901z2586 Bv5_109040_dspa Bv4_085100_icqj Bv2_033490_atjx Bv_034191z4690 Bv8_189920_xoyz Bv3_054840_mfcs Bv9_203580_wysd Bv_013571z426 Bv6_143500_xcmy Bv_037021z5784 Bv4_095381z1244 Bv7_167300_gthy Bv_042111z8424 Bv_001330_toxj Bv_038311z6374 Bv5_124031z1688 Bv_003880_zunm Bv1_013710_uqrf Bv_021360_zurn Bv6_128760_zddo Bv_017410_syey Bv_024501z2118 Bv7_165780_dcxg
Bv_036201z5426 Bv_032171z3995 Bv_017641z814 Bv_015511z527 Bv_021781z1588 Bv_039511z6908 Bv_041111z7764 Bv_033901z4601 Bv_039851z7088 Bv_037931z6182 Bv9_210560_azjz Bv_042431z8668 Bv6_127310_ukmr Bv_042571z8799 Bv_015550_cwtn Bv7_171930_dtjm Bv_032321z4051 Bv_041751z8116 Bv_037561z6018 Bv6_144540_zaet Bv1_022460_htmz Bv6_142511z1976 Bv_034251z4730 Bv7_162981z2355 Bv6_142891z1988
Bv_040670_rgda Bv2_040450_ogdm Bv_042881z9043 Bv7_168400_fxkp Bv3_056450_iixp Bv5_113531z1611 Bv_043021z9205 Bv_040971z7661 Bv5_123951z1684 Bv6_141361z1923 Bv_021591z1551 Bv_041401z7919 Bv6_153680_xpep Bv5_127100_setf Bv3_058270_ohwm Bv8_195800_hhqg Bv3_062430_yzad Bv3_050710_jzzu Bv_019341z1136 Bv9_203280_fsme Bv_033881z4596 Bv_033251z4398 Bv7_180020_dtgp Bv2_034540_uwcq Bv9_206410_wucm
Bv_011870_oogj Bv2_026070_ahji Bv8_183770_ezfz Bv_018611z977 Bv_028701z3043 Bv_023951z2038 Bv_030371z3523 Bv_036411z5528 Bv9_217940_kxya Bv_033111z4322 Bv5_122190_ahhn Bv6_152410_cyoe Bv_035121z5021 Bv_011080_rgnn Bv_031661z3855 Bv1_011570_dmja Bv3_059040_ofzx Bv4_090200_eaqg Bv4_093600_hgzp Bv_003910_ajgu Bv1_018950_skch Bv_036761z5665 Bv5_123430_wpmk Bv_019501z1188 Bv_042721z8929
Bv2_037850_xryf Bv_037021z5785 Bv_039191z6761 Bv9_209860_nxnd Bv3_067260_zyey Bv2_030450_ocqz Bv_042791z8985 Bv_024901z2230 Bv5_121980_srcs Bv6_138651z1859 Bv_009831z301 Bv4_086390_zsmn Bv_031021z3696 Bv6_152761z2198 Bv2_040040_pgrz Bv6_153510_wrpo Bv_034231z4714 Bv_001540_qopd Bv7_180820_auit Bv1_006330_dnji Bv_040211z7271 Bv1_002150_cika Bv_015760_irkm Bv7_160190_hifg Bv3_068860_jjru
Bv9_215620_jzqd Bv5_116480_apqn Bv9_222250_wzkw Bv_038561z6493 Bv_039641z6974 Bv_039661z7001 Bv2_038490_oqkz Bv_032271z4036 Bv_040681z7526 Bv2_043400_msgr Bv1_007690_idqy Bv_041751z8113 Bv_041541z8011 Bv1_021200_scux Bv_041501z7975 Bv_031461z3805 Bv8_201660_fhrj Bv2_025821z331 Bv3_069880_ohrk Bv_040781z7574 Bv4_088020_rpxc Bv_040621z7507 Bv6_148880_tkgf Bv_034091z4659 Bv6_147570_jodo
Bv_042691z8887 Bv6_150320_csdd Bv4_076290_hmfk Bv3_049440_necq Bv_038511z6469 Bv_033931z4605 Bv_036311z5493 Bv_042701z8908 Bv_038171z6305 Bv_040281z7324 Bv6_141391z1926 Bv1_008680_rczr Bv5_108611z1422 Bv_027111z2695 Bv_033911z4603 Bv_030491z3549 Bv2_035040_dhea Bv2_038170_irhh Bv_039421z6875 Bv9_206900_ishk Bv8_183880_eixz Bv1_014270_zory Bv_031741z3896 Bv_031541z3825 Bv_022261z1703
Bv9_217200_yktd Bv_039811z7063 Bv1_012041z99 Bv2_023730_qswd Bv4_077680_xrce Bv6_145380_gosp Bv1_008600_pnap Bv6_141821z1944 Bv1_011860_qkpi Bv_025791z2391 Bv8_182040_csfp Bv_022601z1764 Bv_025120_dkaw Bv_023081z1855 Bv5_126910_yqxf Bv6_154240_ycsp Bv_013571z427 Bv_032971z4291 Bv_041651z8068 Bv7_175400_djgy Bv6_143630_eesw Bv4_085770_injk Bv1_010540_cywf Bv_032240_soeo Bv_033221z4386
Bv_039511z6894 Bv5_104860_wywm Bv9_220060_jpzi Bv1_021000_jxjf Bv3_062880_oxtf Bv_042511z8737 Bv1_014351z210 Bv4_086200_kxhp Bv8_186610_hfuo Bv1_017610_qtai Bv3_054130_xpeq Bv_034471z4805 Bv_037461z5986 Bv6_130880_ftcw Bv_017841z858 Bv_021651z1564 Bv4_084590_khcr Bv_039381z6835 Bv8_190231z2897 Bv1_013560_wwyy Bv_036741z5654 Bv_040811z7612 Bv_003120_daoo Bv_041641z8051 Bv8_190640_gwru
Bv_038650_eydy Bv_029661z3322 Bv9_211240_xpth Bv_025671z2357 Bv_042881z9059 Bv3_054880_ugrx Bv_036920_myyz Bv_029501z3287 Bv_000380_meew Bv8_201270_itun Bv9_202660_nstj Bv8_183810_zcfp Bv2_033350_cyas Bv5_126540_resx Bv_039640_dtuh Bv1_006990_neip Bv4_084070_iajy Bv_039111z6709 Bv3_066051z815 Bv6_140720_hdtz Bv_039021z6674 Bv_042291z8578 Bv6_134080_qgyi Bv9_202900_ucku Bv5_117500_imuf
Bv4_084750_jiks Bv_021470_imqs Bv_012730_snaz Bv_025421z2314 Bv5_113681z1613 Bv1_009610_srpg Bv8_198180_uzec Bv5_110290_sygo Bv_039131z6743 Bv4_072570_kaxr Bv7_164460_njej Bv_041531z8002 Bv8_201470_dyus Bv4_091450_rsqr Bv7_159950_onqi Bv2_035771z391 Bv2_026810_hfxx Bv_035120_hqea Bv_036661z5622 Bv2_030300_oodp Bv_035591z5162 Bv9_203730_nfxy Bv_031330_muoo Bv3_060740_mupo Bv4_089610_pcnd
Bv_040731z7547 Bv_035351z5099 Bv_019731z1260 Bv7_157531z2277 Bv7_162261z2339 Bv6_134770_pkma Bv_031731z3894 Bv_034371z4760 Bv5_105330_xnyx Bv3_068980_qhrm Bv5_116180_zadw Bv2_038181z474 Bv_041821z8158 Bv_015601z534 Bv_024400_ffur Bv9_211311z3255 Bv8_188320_rief Bv_019961z1299 Bv_035241z5047 Bv_018201z902 Bv8_190910_kdwr Bv1_008190_ieoz Bv7_164910_uiqx Bv3_050400_dcck Bv2_026820_qkgn
Bv9_202650_kjhs Bv_034580_kuta Bv4_084210_ngth Bv5_111890_duxs Bv3_070650_qjhn Bv5_098290_oqkf Bv_035591z5161 Bv_036121z5393 Bv_009190_esjo Bv_012431z383 Bv3_052830_zdiu Bv6_135570_gnnf Bv_031270_ccri Bv7_166100_gmtn Bv1_021341z276 Bv9_224320_jxnd Bv3_058770_xpam Bv3_053490_ipgs Bv4_086881z1096 Bv_032531z4113 Bv9_205650_wqwm Bv2_038241z480 Bv_032941z4278 Bv5_110141z1471 Bv_041651z8069
Bv_036231z5449 Bv1_012310_qonh Bv1_018330_artn Bv5_103430_ypqf Bv7_171270_mgfh Bv_034251z4727 Bv2_037081z427 Bv5_124360_izhg Bv3_050570_cttj Bv7_180110_twtm Bv1_018310_xqgh Bv2_030460_sfsu Bv4_073780_mxoe Bv5_111261z1520 Bv6_128630_rztj Bv2_047910_kwwi Bv4_095820_tdqs Bv4_071670_rpwd Bv2_037491z443 Bv9_215580_aasm Bv_028101z2899 Bv_012770_qurk Bv3_053960_gwqm Bv1_013280_xarj Bv_026651z2591
Bv6_127370_cwir Bv8_182841z2706 Bv_022591z1761 Bv5_126901z1784 Bv2_036811z413 Bv_037811z6120 Bv2_039410_kezg Bv6_145411z2099 Bv_028241z2957 Bv4_084101z1015 Bv_024891z2220 Bv2_025610_jnoc Bv5_121200_afwf Bv5_126710_cmgk Bv_022841z1806 Bv4_076250_qyyp Bv3_065790_nxca Bv_019541z1204 Bv9_204890_oisa Bv1_004940_wtws Bv_035561z5149 Bv5_120090_hdky Bv_029661z3321 Bv5_102240_dhjp Bv9_216980_zssi
Bv_042431z8670 Bv_033381z4441 Bv_041061z7735 Bv_016411z592 Bv_021831z1598 Bv_018871z1018 Bv1_008691z38 Bv4_074930_mers Bv_033621z4512 Bv1_022240_qhaw Bv1_001550_ptqf Bv8_201600_sfdg Bv1_016670_moan Bv8_199361z2947 Bv_030871z3661 Bv5_123010_fnfe Bv_041081z7745 Bv_041821z8154 Bv_035571z5152 Bv_027311z2734 Bv_029661z3314 Bv8_185481z2731 Bv4_094600_fkfs Bv7_174580_eztj Bv_040461z7393
Bv_029851z3360 Bv_042191z8503 Bv6_138920_hmye Bv5_124840_icpz Bv2_046201z617 Bv3_067150_nzaq Bv4_076751z952 Bv4_096710_fuah Bv9_211460_ccox Bv4_071490_ewph Bv_029041z3148 Bv6_154140_esyj Bv6_156421z2261 Bv_040781z7579 Bv5_123050_hxqd Bv5_101061z1322 Bv7_172100_jusr Bv5_100560_ajpa Bv_038421z6424 Bv_027141z2703 Bv6_127270_dipx Bv2_035260_jcuq Bv2_042950_qcqd Bv7_166290_surq Bv_037211z5862
Bv7_159300_dtth Bv9_205051z3045 Bv5_106330_ztfo Bv5_124031z1691 Bv3_055150_mtgj Bv_000920_iiet Bv5_120570_wujj Bv_038851z6589 Bv7_172880_jzon Bv4_087551z1116 Bv3_063430_uiic Bv_010370_ceen Bv9_215340_ipou Bv4_094581z1221 Bv4_079640_yozf Bv_041661z8079 Bv8_183410_mkra Bv5_126391z1770 Bv3_051580_nsrj Bv4_079290_khdf Bv9_208161z3144 Bv_037941z6192 Bv6_144191z2042 Bv1_013461z166 Bv_020141z1313
Bv_022451z1741 Bv2_023870_zuis Bv7_164911z2448 Bv4_072380_wqjo Bv4_095970_gqwc Bv5_117030_tmuj Bv_031051z3704 Bv4_092790_ygqi Bv_040971z7660 Bv6_127800_chpr Bv3_067330_geyj Bv_042951z9139 Bv5_108320_uwng Bv_024121z2063 Bv5_116240_rrxx Bv5_098510_dpcc Bv_021001z1457 Bv9_226140_myxh Bv_041971z8285 Bv6_153200_hyqn Bv_041061z7711 Bv3_066021z814 Bv_021301z1509 Bv_042471z8692 Bv_001931z61
Bv_018411z955 Bv5_109770_jcfd Bv_037071z5806 Bv_041461z7941 Bv4_079950_wsqm Bv2_045600_mwhi Bv_037981z6200 Bv6_145211z2088 Bv1_008580_xfzg Bv_042691z8895 Bv1_008341z32 Bv8_192781z2923 Bv_020171z1317 Bv1_003110_ouma Bv_004350_hhxi Bv8_188610_mfze Bv_030331z3505 Bv3_068171z852 Bv_032281z4040 Bv7_158200_ynof Bv5_098950_yfjs Bv3_058520_qcpu Bv1_009100_exqa Bv8_192420_fwxw Bv6_156151z2246
Bv_040411z7386 Bv_018641z988 Bv_031261z3764 Bv_041651z8070 Bv5_109970_wohc Bv3_068750_ydou Bv5_116100_sjxf Bv_031881z3933 Bv_027221z2724 Bv5_118661z1654 Bv5_126921z1785 Bv_013791z435 Bv3_062200_tsph Bv2_032800_iopt Bv_040641z7513 Bv_040501z7437 Bv_016861z675 Bv9_203860_ewyw Bv7_161930_tjcx Bv_035841z5299 Bv7_167350_mxyw Bv_032361z4056 Bv9_203780_cfeg Bv_036891z5716 Bv_042411z8644
Bv_034201z4698 Bv_030401z3535 Bv_031460_dzhi Bv8_185901z2736 Bv_042340_quht Bv3_069861z896 Bv9_208220_dkcc Bv7_165420_skdd Bv7_167550_cfuw Bv_041601z8023 Bv3_068971z868 Bv6_148960_jdjm Bv2_041520_yppt Bv3_051250_ujqt Bv7_178890_egns Bv_017551z803 Bv_031970_omua Bv1_006870_awct Bv6_139550_qfiy Bv_021650_cjzr Bv9_220440_igem Bv4_093580_cxww Bv8_187440_uxas Bv_007980_rrjq Bv_038861z6615
Bv_022250_styd Bv5_117880_fmfe Bv9_209590_dhqk Bv6_151351z2194 Bv_022041z1639 Bv_010711z327 Bv7_167891z2564 Bv4_083870_ajdh Bv_029801z3355 Bv8_186600_imhy Bv1_014250_ezhk Bv5_126250_caza Bv6_155730_qdpm Bv3_048750_mzmn Bv_034211z4705 Bv9_210660_pdtu Bv6_127180_mtmy Bv7_168810_genp Bv3_053190_hood Bv_027991z2876 Bv9_202400_zncf Bv8_201770_ekdo Bv1_016410_ypmy Bv_041741z8108 Bv9_203000_cxiz
Bv_034881z4903 Bv9_214190_coof Bv_033371z4435 Bv_020011z1304 Bv_037500_jtek Bv_039111z6726 Bv7_161590_ncwj Bv_005021z155 Bv7_158710_oeez Bv7_176160_wntt Bv7_175950_ffmt Bv7_157420_nccy Bv7_172250_gikr Bv5_125251z1735 Bv_019481z1184 Bv_021781z1589 Bv7_166900_gtxg Bv_039511z6909 Bv2_036390_yaop Bv_037020_awpa Bv2_036970_oquz Bv_038831z6584 Bv_034021z4634 Bv_040531z7455 Bv2_030440_cnya
Bv_040581z7483 Bv_034630_pipy Bv1_017750_aezd Bv2_027700_pagx Bv1_017830_dnqp Bv9_213760_tmsz Bv1_007530_fwdr Bv_034561z4822 Bv_042051z8357 Bv3_070561z929 Bv8_201200_fgfn Bv2_035340_xecp Bv_033501z4471 Bv1_011490_enaf Bv4_085860_modh Bv1_011660_ooff Bv4_074080_qjaa Bv9_215330_jixx Bv_040131z7215 Bv4_084320_rqfi Bv_022950_kmrt Bv_026231z2490 Bv_023481z1959 Bv5_108850_zwnq Bv_035840_zptz
Bv9_206850_jzct Bv_020690_ntuw Bv3_064330_gria Bv3_048270_cjgk Bv9_225740_ygoq Bv_018791z1004 Bv2_035461z386 Bv3_051420_ggdn Bv_038311z6373 Bv6_155640_srmf Bv1_003790_ourm Bv8_188650_ocej Bv9_212930_oyjq Bv2_041180_yrtn Bv_030861z3650 Bv5_103960_xemt Bv6_137910_fhjj Bv_041821z8159 Bv2_038181z473 Bv_041641z8060 Bv4_082880_sgqj Bv5_116320_fnoc Bv4_078360_ftyu Bv7_172620_qeoa Bv_038751z6554
Bv_030861z3648 Bv_036341z5508 Bv_026321z2500 Bv_041351z7885 Bv2_030820_uzuf Bv4_076140_yafk Bv2_027060_ykxn Bv_039931z7112 Bv2_035250_xtct Bv_041871z8225 Bv_031760_jmgc Bv1_012771z127 Bv4_077731z959 Bv7_167160_cfkz Bv_042891z9085 Bv6_139861z1887 Bv2_025041z329 Bv9_209550_dzrm Bv_021471z1522 Bv3_058140_sryw Bv1_005470_fkzq Bv_007540_geci Bv_037841z6131 Bv_041821z8173 Bv_040681z7531
Bv5_111050_rirt Bv9_221971z3331 Bv8_186650_iaui Bv9_216800_otpg Bv6_155681z2225 Bv_018310_ymwp Bv9_212450_ddiq Bv_041791z8134 Bv5_113470_ungf Bv7_177790_pnzw Bv_027480_tojk Bv9_207870_goyq Bv_036201z5428 Bv2_035810_fdtk Bv_025460_mpjx Bv4_077320_fhcp Bv5_119150_pssx Bv8_197590_iwjt Bv_009351z285 Bv6_143120_ztqc Bv8_199390_gudt Bv4_085500_txws Bv_024741z2174 Bv1_017710_ztyx Bv_009351z284
Bv_029850_jtem Bv_040331z7349 Bv6_140870_xzan Bv5_106160_fkpr Bv5_112650_hjns Bv7_170700_tmwk Bv6_136860_nzis Bv_035731z5234 Bv2_030930_jgfu Bv6_140190_sqnm Bv_025890_puyt Bv_038490_gmwf Bv6_139280_ymtp Bv5_118330_uesh Bv8_197110_usdh Bv3_060120_pchu Bv9_219340_soxd Bv_001000_mguw Bv_021701z1580 Bv3_055460_rhfh Bv_001621z45 Bv_032451z4090 Bv9_211510_xaaa Bv_028421z2986 Bv5_108550_ihxm
Bv6_155931z2233 Bv4_081320_zcno Bv_028681z3040 Bv4_082610_eoyt Bv5_110620_yqwe Bv_037401z5945 Bv9_215270_ujim Bv5_113101z1602 Bv_038251z6336 Bv7_174640_oqha Bv_031721z3887 Bv_041151z7788 Bv5_111541z1534 Bv6_141601z1934 Bv_034371z4762 Bv_036341z5512 Bv_042420_rasc Bv5_101240_qxkn Bv3_055270_hcaq Bv1_019820_xgpx Bv1_004910_onte Bv5_119570_yood Bv8_183380_kwqr Bv_041401z7916 Bv_019841z1287
Bv1_020820_hfrm Bv3_060790_xywo Bv8_190860_wgte Bv_021000_wuup Bv8_187971z2808 Bv7_164201z2407 Bv1_006030_nekk Bv5_108011z1410 Bv_042011z8341 Bv_036051z5369 Bv5_120300_dgcq Bv3_049900_mmtj Bv3_061160_amou Bv_042951z9145 Bv3_055920_xsqm Bv9_213780_dswk Bv7_177381z2627 Bv_037311z5890 Bv_017900_ahta Bv7_167330_wpyy Bv2_036230_wjts Bv1_016080_jghi Bv_028471z3005 Bv1_018820_pnay Bv9_207691z3126
Bv7_179650_xmrk Bv_037510_yoew Bv6_149120_chcf Bv_031791z3910 Bv_040581z7487 Bv4_072420_aupj Bv1_008760_yfwk Bv2_034340_zane Bv7_160810_zhqs Bv_025881z2418 Bv_010360_nhmu Bv3_055300_jwoy Bv2_042510_dwuo Bv_033061z4312 Bv_042421z8658 Bv9_224090_mgoy Bv_031301z3777 Bv8_198040_icon Bv8_200140_nwdg Bv1_002380_oaoi Bv_022810_zmiu Bv6_156071z2237 Bv2_026840_jycs Bv9_207920_sseh Bv8_201111z2980
Bv_009081z276 Bv8_187740_rraa Bv_025791z2396 Bv1_020350_jdhh Bv5_118620_fwxi Bv_042431z8664 Bv2_030000_exar Bv_036741z5663 Bv6_140980_yrah Bv5_121280_hnkw Bv5_111210_pjep Bv9_210101z3222 Bv6_144170_xdfo Bv3_053530_ocrf Bv1_010940_yjik Bv1_005180_ysgz Bv9_209951z3213 Bv3_054520_ycde Bv_037720_smnj Bv_033811z4569 Bv5_123240_uoje Bv7_180660_uadm Bv_026381z2515 Bv_010790_ieit Bv6_139901z1888
Bv4_095810_ippo Bv1_004930_wapg Bv5_098990_nnaz Bv5_108300_kmpu Bv4_090090_ixte Bv4_075720_pmcc Bv9_208850_yrcj Bv9_202390_utpk Bv4_091180_ntuh Bv_023981z2042 Bv_036881z5709 Bv_037021z5775 Bv_038141z6284 Bv_036231z5454 Bv7_177071z2615 Bv2_036551z402 Bv8_198610_rfoi Bv_038921z6643 Bv2_039590_osmp Bv_029851z3363 Bv3_048060_nznk Bv7_178640_yyqf Bv_024831z2197 Bv9_210591z3243 Bv5_099270_phis
Bv5_122670_ojhr Bv_041661z8086 Bv4_089420_mdiu Bv_036650_pqzq Bv8_185600_pnuk Bv2_027320_huue Bv8_200961z2972 Bv4_088380_qpyy Bv_008120_rqgn Bv5_103770_wwzr Bv2_033000_mtso Bv_042901z9093 Bv9_213220_weym Bv7_164160_fyda Bv1_021160_iidu Bv5_106400_okjw Bv_018030_zeak Bv_003161z104 Bv_038251z6347 Bv_037551z6013 Bv4_080870_pqny Bv9_210330_iext Bv4_097080_gyhg Bv4_071270_mqwu Bv1_011640_nuic
Bv6_146200_achz Bv2_042940_ftgg Bv9_215661z3309 Bv4_080560_eogg Bv6_137370_orup Bv6_150971z2190 Bv_042161z8455 Bv8_193410_pdxh Bv2_046860_ofna Bv4_075930_auyq Bv7_178840_cuuc Bv_033821z4570 Bv3_061960_nssa Bv5_124380_uxsy Bv5_121320_jhtu Bv6_145231z2091 Bv_004640_hkho Bv5_112260_wgxw Bv_030301z3489 Bv4_087070_frts Bv1_013571z169 Bv_024861z2203 Bv_023320_wdjk Bv_010921z342 Bv6_143361z2009
Bv2_046110_zzhu Bv8_189720_opmr Bv9_212421z3279 Bv3_058840_uoxq Bv_030920_isrq Bv7_165710_mpxy Bv8_186230_yksg Bv_042881z9079 Bv9_225430_ipos Bv7_157700_hngw Bv_029240_xcmk Bv6_130890_tuxt Bv_042291z8575 Bv_024791z2187 Bv_019881z1293 Bv9_205190_dxpd Bv_041791z8136 Bv1_003800_fwih Bv3_048890_kccx Bv_014410_inqf Bv_022600_nowm Bv4_079840_otdq Bv3_055800_agma Bv9_213520_ucra Bv_032531z4111
Bv5_117530_sxmu Bv6_139761z1882 Bv_036051z5372 Bv5_127030_kgxq Bv8_200260_ooud Bv5_125810_qkha Bv_029711z3345 Bv2_039581z526 Bv9_214110_qsgt Bv_019220_hzeo Bv_035521z5143 Bv_021931z1617 Bv1_011620_nxoz Bv8_196540_tgwd Bv_031091z3719 Bv7_161000_txii Bv1_015830_wuyn Bv9_210331z3231 Bv6_131500_ujei Bv_027381z2758 Bv_031731z3895 Bv_035691z5203 Bv6_135510_gpuw Bv_020961z1443 Bv_043051z9246
Bv6_129400_oosy Bv8_201040_cifq Bv1_003820_kwau Bv_042981z9175 Bv_020691z1403 Bv3_059470_mrwg Bv_032221z4015 Bv4_086770_qkik Bv1_005650_iegz Bv3_055541z705 Bv_042981z9165 Bv_013560_puaq Bv7_163501z2371 Bv8_182590_swpc Bv3_069850_woai Bv2_040210_pest Bv_041471z7950 Bv_033491z4468 Bv6_144780_xrir Bv2_028120_uqhe Bv_032641z4170 Bv3_066950_itpc Bv1_010720_weiu Bv6_143980_yscp Bv_036141z5402
Bv_041961z8278 Bv_042371z8623 Bv7_175670_mgyp Bv7_161740_moqd Bv6_140810_tmys Bv1_007180_tpth Bv1_014450_rqru Bv1_010970_psaw Bv8_202060_ghww Bv2_047660_oetn Bv_017681z827 Bv7_179730_pddx Bv9_222480_fpyp Bv5_102880_tigs Bv_028620_eqhs Bv7_158640_xdgs Bv8_197961z2942 Bv4_084790_qgqt Bv7_165120_hmxy Bv_039621z6959 Bv_042741z8941 Bv_028141z2923 Bv2_027130_jhju Bv_039411z6869 Bv_011110_oaqq
Bv7_170910_tctt Bv_022650_ftse Bv3_059930_rpsg Bv_041741z8111 Bv1_022201z300 Bv5_118660_drgo Bv6_145901z2121 Bv_040811z7615 Bv8_185030_xhua

Regulon: Bv1_000090_pnxw targets
